Organism: Rasamsonia emersonii CBS 393.64. Proteins placed by automatic annotation (unreviewed entries).

Member: 2-methoxy-6-polyprenyl-1,4-benzoquinol methylase (EC 2.1.1.201). Genes: COQ5 (T310_8006, A0A0F4YIC1)
  a 2-methoxy-6-(all-trans-polyprenyl)benzene-1,4-diol + S-adenosyl-L-methionine = a 5-methoxy-2-methyl-3-(all-trans-polyprenyl)benzene-1,4-diol + S-adenosyl-L-homocysteine + H(+) [RHEA:28286]
Member: 3-demethylubiquinol 3-O-methyltransferase (EC 2.1.1.64); polyprenyldihydroxybenzoate methyltransferase (EC 2.1.1.114). Genes: COQ3 (T310_5228, A0A0F4YRM2)
  a 3-demethylubiquinol + S-adenosyl-L-methionine = a ubiquinol + S-adenosyl-L-homocysteine + H(+) [RHEA:44380]
  a 3-demethylubiquinone + S-adenosyl-L-methionine = a ubiquinone + S-adenosyl-L-homocysteine [RHEA:81215]
  a 3,4-dihydroxy-5-(all-trans-polyprenyl)benzoate + S-adenosyl-L-methionine = a 4-hydroxy-3-methoxy-5-(all-trans-polyprenyl)benzoate + S-adenosyl-L-homocysteine + H(+) [RHEA:44452]
Member: 4-hydroxybenzoate polyprenyltransferase (EC 2.5.1.39). Genes: T310_6013 (A0A0F4YP08)
  an all-trans-polyprenyl diphosphate + 4-hydroxybenzoate = a 4-hydroxy-3-(all-trans-polyprenyl)benzoate + diphosphate [RHEA:44504]
Member: 3-demethoxyubiquinol 3-hydroxylase (EC 1.14.99.60). Genes: COQ7 (T310_6526, A0A0F4YMZ3)
  a 5-methoxy-2-methyl-3-(all-trans-polyprenyl)benzene-1,4-diol + AH2 + O2 = a 3-demethylubiquinol + A + H2O [RHEA:50908]
Member: 4-hydroxy-3-methoxy-5-polyprenylbenzoate decarboxylase (EC 4.1.1.130). Genes: COQ4 (T310_9254, A0A0F4YFP7)
  a 4-hydroxy-3-methoxy-5-(all-trans-polyprenyl)benzoate + H(+) = a 2-methoxy-6-(all-trans-polyprenyl)phenol + CO2 [RHEA:81179]
Member: 4-hydroxy-3-polyprenylbenzoate 5-hydroxylase (EC 1.14.15.45); 2-methoxy-6-polyprenylphenol 4-hydroxylase (EC 1.14.15.46). Genes: COQ6 (T310_9417, A0A0F4YFD4)
  a 4-hydroxy-3-(all-trans-polyprenyl)benzoate + 2 reduced [2Fe-2S]-[ferredoxin] + O2 + 2 H(+) = a 3,4-dihydroxy-5-(all-trans-polyprenyl)benzoate + 2 oxidized [2Fe-2S]-[ferredoxin] + H2O [RHEA:81195]
  a 2-methoxy-6-(all-trans-polyprenyl)phenol + 2 reduced [2Fe-2S]-[ferredoxin] + O2 + 2 H(+) = a 2-methoxy-6-(all-trans-polyprenyl)benzene-1,4-diol + 2 oxidized [2Fe-2S]-[ferredoxin] + H2O [RHEA:81183]
Other members. Genes: T310_4711 (A0A0F4YT57)

Pathway: ubiquinone biosynthesis (cofactor biosynthesis) in Rasamsonia emersonii CBS 393.64.
